Glutathione metabolism in Achromobacter insolitus

Class: Sulfur metabolism. Proteins placed by automatic annotation (unreviewed entries).

Member: glutathione gamma-glutamate hydrolase (EC 3.4.19.13); gamma-glutamyltransferase (EC 2.3.2.2). Genes: ggt_2 (LMG6000_05223, A0A6S7F8B8)
  glutathione + H2O = L-cysteinylglycine + L-glutamate [RHEA:28807]
  an N-terminal (5-L-glutamyl)-[peptide] + an alpha-amino acid = 5-L-glutamyl amino acid + an N-terminal L-alpha-aminoacyl-[peptide] [RHEA:23904]
  an S-substituted glutathione + H2O = an S-substituted L-cysteinylglycine + L-glutamate [RHEA:59468]
Member: glutathione gamma-glutamate hydrolase (EC 3.4.19.13); gamma-glutamyltransferase (EC 2.3.2.2). Genes: ywrD_2 (LMG6000_02347, A0A6S7F947), ywrD_3 (LMG6000_03473, A0A6S7FBJ2)
  an S-substituted glutathione + H2O = an S-substituted L-cysteinylglycine + L-glutamate [RHEA:59468]
  glutathione + H2O = L-cysteinylglycine + L-glutamate [RHEA:28807]
  an N-terminal (5-L-glutamyl)-[peptide] + an alpha-amino acid = 5-L-glutamyl amino acid + an N-terminal L-alpha-aminoacyl-[peptide] [RHEA:23904]
